Organism: Marchantia polymorpha
Source: MapMan bin assignment (PLAZA 5.0)

Genes assigned to this bin (1):
- Mapoly0141s0024

MapMan bin: Carbohydrate metabolism > gluconeogenesis > pyruvate orthophosphate dikinase activity > regulatory pyruvate orthophosphate dikinase kinase
Identifier: 3.10.2.2
Parent bin: Carbohydrate metabolism > gluconeogenesis > pyruvate orthophosphate dikinase activity
